Bartonella henselae MVT02

Carbohydrate-active enzymes of this genome, by CAZy family (locus or protein name [GenBank protein]).
Taxonomy ID: 38323
Lineage: cellular organisms; Bacteria; Pseudomonadati; Pseudomonadota; Alphaproteobacteria; Hyphomicrobiales; Bartonellaceae; Bartonella
Glycoside Hydrolases (GH) in 21 proteins; GlycosylTransferases (GT) in 10 proteins; Carbohydrate Esterases (CE) in 1 proteins; Carbohydrate-Binding Modules (CBM) in 2 proteins

GH3
  BM1374164_00566 (fragment) [CUH90530.1]
  BM1374164_00567 (fragment) [CUH90531.1]
  BM1374164_00565 (fragment) [CUH90529.1]
GH23
  BM1374164_00508 (Slt_1) [CUH90472.1]
  BM1374164_00911 [CUH90862.1]
  BM1374164_01097 (Slt_2) [CUH91038.1]
GH24
  BM1374164_01039 (fragment) [CUH90985.1]
  BM1374164_00885 (fragment) [CUH90837.1]
  BM1374164_01038 (fragment) [CUH90984.1]
  BM1374164_00296 (fragment) [CUH90263.1]
  BM1374164_00308 [CUH90275.1]
  BM1374164_01431 [CUH91351.1]
  BM1374164_00297 (fragment) [CUH90264.1]
  BM1374164_00907 [CUH90858.1]
  BM1374164_01373 [CUH91295.1]
GH103
  BM1374164_00183 [CUH90152.1]
GHnc
  BM1374164_01540 (TrwN) [CUH91459.1]
  BM1374164_00077 [CUH90050.1]
  BM1374164_00830 (RlpA) [CUH90784.1]
GT4
  BM1374164_01129 (LpcC) [CUH91069.1]
GT19
  BM1374164_00646 (LpxB) [CUH90606.1]
GT28
  BM1374164_01086 (MurG) [CUH91029.1]
GT30
  BM1374164_00279 (KdtA) [CUH90247.1]
GT32
  BM1374164_00599 (fragment) [CUH90563.1]
  BM1374164_00598 (fragment) [CUH90562.1]
GT51
  BM1374164_00474 (Mrca1) [CUH90438.1]
  BM1374164_00856 (Mrca2) [CUH90810.1]
GT84+GH189+GH94
  BM1374164_00092 [CUH90065.1]
GT119
  BM1374164_01087 (FtsW) [CUH91030.1]
CE11
  BM1374164_01079 (LpxC) [CUH91022.1]
CBM50
  BM1374164_00573 [CUH90537.1]
  BM1374164_00064 [CUH90037.1]